Gluconeogenesis in Gelidibacter sediminis

Class: Carbohydrate biosynthesis. Proteins placed by automatic annotation (unreviewed entries).

Member: glucose-6-phosphate isomerase (EC 5.3.1.9). Genes: pgi (BXY82_1161, A0A4R7Q7V6)
  alpha-D-glucose 6-phosphate = beta-D-fructose 6-phosphate [RHEA:11816]
Member: triose-phosphate isomerase (EC 5.3.1.1). Genes: tpiA (BXY82_1388, A0A4R7PWR0)
  D-glyceraldehyde 3-phosphate = dihydroxyacetone phosphate [RHEA:18585]
Member: phosphoenolpyruvate carboxykinase (ATP) (EC 4.1.1.49). Genes: pckA (BXY82_0551, A0A4R7Q6F7)
  oxaloacetate + ATP = phosphoenolpyruvate + ADP + CO2 [RHEA:18617]
Member: pyruvate carboxylase (EC 6.4.1.1). Genes: BXY82_1413 (A0A4R7PYQ3)
  hydrogencarbonate + pyruvate + ATP = oxaloacetate + ADP + phosphate + H(+) [RHEA:20844]
